One subsystem of EMBL GEMs Corynebacterium caspium DSM 44850, a genome-scale metabolic model of Corynebacterium caspium DSM 44850: 8 reactions and 7 genes.
The model file names no subsystems; reactions are grouped by the subsystem or pathway that their identifiers have in BiGG, VMH, KEGG or MetaCyc, so a group may be only a fragment of its pathway.

1. Glucose 6-phosphate dehydrogenase, EC 1.1.1.49
   D-Glucose 6-phosphate + Nicotinamide adenine dinucleotide phosphate ⇌ 6-phospho-D-glucono-1,5-lactone + H+ + Nicotinamide adenine dinucleotide phosphate - reduced  (cytosol)
   Genes: WP_018339806.1

2. 6-phosphogluconolactonase, EC 3.1.1.31
   6-phospho-D-glucono-1,5-lactone + H2O → 6-Phospho-D-gluconate + H+  (cytosol)
   Genes: WP_018339808.1

3. Phosphogluconate dehydrogenase, EC 1.1.1.44
   6-Phospho-D-gluconate + Nicotinamide adenine dinucleotide phosphate → CO2 + Nicotinamide adenine dinucleotide phosphate - reduced + D-Ribulose 5-phosphate  (cytosol)
   Genes: WP_018339737.1

4. Ribulose 5-phosphate 3-epimerase, EC 5.1.3.1
   D-Ribulose 5-phosphate ⇌ D-Xylulose 5-phosphate  (cytosol)
   Genes: WP_018339836.1

5. Transketolase, EC 2.2.1.1
   Alpha-D-Ribose 5-phosphate + D-Xylulose 5-phosphate ⇌ Glyceraldehyde 3-phosphate + Sedoheptulose 7-phosphate  (cytosol)
   Genes: WP_018339804.1

6. Transaldolase, EC 2.2.1.2
   Glyceraldehyde 3-phosphate + Sedoheptulose 7-phosphate ⇌ D-Erythrose 4-phosphate + D-Fructose 6-phosphate  (cytosol)
   Genes: WP_018339805.1

7. Transketolase, EC 2.2.1.1
   D-Erythrose 4-phosphate + D-Xylulose 5-phosphate ⇌ D-Fructose 6-phosphate + Glyceraldehyde 3-phosphate  (cytosol)
   Genes: WP_018339804.1

8. Ribose-5-phosphate isomerase, EC 5.3.1.6
   Alpha-D-Ribose 5-phosphate ⇌ D-Ribulose 5-phosphate  (cytosol)
   Genes: WP_018341291.1

Genes: WP_018339806.1, WP_018339737.1, WP_018339808.1, WP_018339836.1, WP_018341291.1, WP_018339805.1, WP_018339804.1

Subsystem: Pentose phosphate pathway